Organism: Homo sapiens

Components:
1. APBB1 (Amyloid beta precursor protein binding family B member 1, UniProt O00213)
2. APBB3 (Amyloid-beta A4 precursor protein-binding family B member 3, UniProt O95704)
3. APLP1 (Amyloid beta precursor like protein 1, UniProt P51693)
4. HGFAC (Hepatocyte growth factor activator serine protease, UniProt Q04756)
5. APLP2 (Amyloid beta precursor like protein 2, UniProt Q06481)
6. SYDE2 (Rho GTPase-activating protein SYDE2, UniProt Q5VT97)
7. UniProt Q6ZUU1
8. SYDE1 (Rho GTPase-activating protein SYDE1, UniProt Q6ZW31)
9. APBB2 (Amyloid beta precursor protein binding family B member 2, UniProt Q92870)
10. NSG2 (Neuronal vesicle trafficking-associated protein 2, UniProt Q9Y328)

hu.MAP: huMAP3_14687.1
Evidence: machine learning method evidence used in automatic assertion (ECO:0008004)

Complex: Predicted complex APBB1-APBB2-APBB3-APLP1 and others
Complex Portal accession: CPX-13679